Gut microbiome atlas model msp_0595: D-Alanine metabolism
Organism: Cryptobacterium sp. CAG:338 (metagenomic species pangenome msp_0595)
3 reactions.
The model file names no subsystems; reactions are grouped by the subsystem or pathway that their identifiers have in BiGG, VMH, KEGG or MetaCyc, so a group may be only a fragment of its pathway.

1. L-Alanine racemase, EC 5.1.1.1
   L-Alanine <=> D-Alanine  (cytosol)

2. D-Alanine:2-oxoglutarate aminotransferase, EC 2.6.1.21
   2-Oxoglutarate + D-Alanine <=> Pyruvate + D-Glutamate  (cytosol)

3. D-AlanineD-Alanine ligase (ADP-forming), EC 6.3.2.4
   ATP + 2 D-Alanine => ADP + Phosphate + H+ + Ala-Ala  (cytosol)